AMP biosynthesis via de novo pathway in Sinomicrobium oceani

Class: Purine metabolism. Proteins placed by automatic annotation (unreviewed entries).

Sub-pathway: AMP from IMP
Step 1 of 2: adenylosuccinate synthase (EC 6.3.4.4). Genes: purA (SAMN02927921_03252, A0A1K1R7Y4)
  IMP + L-aspartate + GTP = N(6)-(1,2-dicarboxyethyl)-AMP + GDP + phosphate + 2 H(+) [RHEA:15753]
Step 2 of 2: adenylosuccinate lyase (EC 4.3.2.2). Genes: SAMN02927921_00012 (A0A1K1LKF9)
  (2S)-2-[5-amino-1-(5-phospho-beta-D-ribosyl)imidazole-4-carboxamido]succinate = 5-amino-1-(5-phospho-beta-D-ribosyl)imidazole-4-carboxamide + fumarate [RHEA:23920]
  N(6)-(1,2-dicarboxyethyl)-AMP = fumarate + AMP [RHEA:16853]
